Histidine biosynthesis in Heyndrickxia coagulans DSM 1 ATCC 7050

Genome GCF_000832905.1 (Bacilli); 10 of 11 orthologous groups present.

- PrsA, Phosphoribosylpyrophosphate synthetase (COG0462; EC 2.7.6.1): BF29_RS11255 (WP_019722084.1, 320 aa)
  D-ribose 5-phosphate + ATP = 5-phospho-alpha-D-ribose 1-diphosphate + AMP + H(+)
- HisG, ATP phosphoribosyltransferase (COG0040; EC 2.4.2.17): BF29_RS01650 (WP_017553239.1, 206 aa)
  1-(5-phospho-beta-D-ribosyl)-ATP + diphosphate = 5-phospho-alpha-D-ribose 1-diphosphate + ATP
- HisI2, Phosphoribosyl-ATP pyrophosphohydrolase (COG0140; EC 3.6.1.31): BF29_RS01680 (WP_017553234.1, 221 aa)
  1-(5-phospho-beta-D-ribosyl)-ATP + H2O = 1-(5-phospho-beta-D-ribosyl)-5'-AMP + diphosphate + H(+)
- HisI1, Phosphoribosyl-AMP cyclohydrolase (COG0139; EC 3.5.4.19): BF29_RS01680 (WP_017553234.1, 221 aa)
  1-(5-phospho-beta-D-ribosyl)-5'-AMP + H2O = 1-(5-phospho-beta-D-ribosyl)-5-[(5-phospho-beta-D-ribosylamino)methylideneamino]imidazole-4-carboxamide
- HisA, Phosphoribosylformimino-5-aminoimidazole carboxamide ribonucleotide (ProFAR) isomerase (COG0106; EC 5.3.1.16): BF29_RS01670 (WP_029141624.1, 234 aa)
  1-(5-phospho-beta-D-ribosyl)-5-[(5-phospho-beta-D-ribosylamino)methylideneamino]imidazole-4-carboxamide = 5-[(5-phospho-1-deoxy-D-ribulos-1-ylimino)methylamino]-1-(5-phospho-beta-D-ribosyl)imidazole-4-carboxamide
- HisF, Imidazole glycerol-phosphate, synthase subunit (COG0107; EC 4.3.2.10): BF29_RS01675 (WP_017553235.1, 253 aa)
  5-[(5-phospho-1-deoxy-D-ribulos-1-ylimino)methylamino]-1-(5-phospho-beta-D-ribosyl)imidazole-4-carboxamide + L-glutamine = D-erythro-1-(imidazol-4-yl)glycerol 3-phosphate + 5-amino-1-(5-phospho-beta-D-ribosyl)imidazole-4-carboxamide + L-glutamate + H(+)
- HisH, Imidazole glycerol-phosphate synthase, glutamine amidotransferase subunit (COG0118; EC 4.3.2.10): BF29_RS01665 (WP_029141625.1, 203 aa)
  5-[(5-phospho-1-deoxy-D-ribulos-1-ylimino)methylamino]-1-(5-phospho-beta-D-ribosyl)imidazole-4-carboxamide + L-glutamine = D-erythro-1-(imidazol-4-yl)glycerol 3-phosphate + 5-amino-1-(5-phospho-beta-D-ribosyl)imidazole-4-carboxamide + L-glutamate + H(+)
- HisB2, Imidazole glycerol-phosphate dehydratase (COG0131; EC 4.2.1.19): BF29_RS01660 (WP_026104772.1, 195 aa)
  D-erythro-1-(imidazol-4-yl)glycerol 3-phosphate = 3-(imidazol-4-yl)-2-oxopropyl phosphate + H2O
- HIS2, Histidinol phosphatase, PHP family (COG1387; EC 3.1.3.15): BF29_RS04990 (WP_029142313.1, 572 aa)
  L-histidinol phosphate + H2O = L-histidinol + phosphate
- HisD, Histidinol dehydrogenase (COG0141; EC 1.1.1.23): BF29_RS01655 (WP_029141626.1, 427 aa)
  L-histidinol + 2 NAD(+) + H2O = L-histidine + 2 NADH + 3 H(+)
Not found in this genome: HisB1/GmhB (COG0241)
